# Pentose phosphate pathway - Steroidobacter denitrificans
KEGG pathway sdf00030
Organism: Steroidobacter denitrificans (Prokaryotes > Bacteria > other Gammaproteobacteria > Steroidobacter)
The steps and any description are KEGG's general ones. This genome's genes are matched to them by orthology.
Class: Metabolism > Carbohydrate metabolism

Pentose phosphate pathway (Pentose phosphate cycle) (module M00004, complete in this genome)
1. beta-D-Glucose 6-phosphate => D-Glucono-1,5-lactone 6-phosphate. beta-D-Glucose 6-phosphate + NADP+ <=> D-Glucono-1,5-lactone 6-phosphate + NADPH + H+ (R02736, EC 1.1.1.363, 1.1.1.49). Catalysed by glucose-6-phosphate 1-dehydrogenase: ACG33_00890. Alternatively: beta-D-Glucose 6-phosphate + NAD+ <=> D-Glucono-1,5-lactone 6-phosphate + NADH + H+ (R10907, EC 1.1.1.363). Catalysed by glucose-6-phosphate 1-dehydrogenase: ACG33_00890.
2. D-Glucono-1,5-lactone 6-phosphate => 6-Phospho-D-gluconate. D-Glucono-1,5-lactone 6-phosphate + H2O <=> 6-Phospho-D-gluconate (R02035, EC 3.1.1.31). Catalysed by 6-phosphogluconolactonase: ACG33_00895.
3. 6-Phospho-D-gluconate => D-Ribulose 5-phosphate. 6-Phospho-D-gluconate + NADP+ <=> D-Ribulose 5-phosphate + CO2 + NADPH + H+ (R01528, EC 1.1.1.44). Catalysed by 6-phosphogluconate dehydrogenase: ACG33_05505. Alternatively: 6-Phospho-D-gluconate + NAD+ <=> D-Ribulose 5-phosphate + CO2 + NADH + H+ (R10221, EC 1.1.1.343). Catalysed by 6-phosphogluconate dehydrogenase: ACG33_05505.
4. D-Ribulose 5-phosphate <=> D-Xylulose 5-phosphate (R01529, EC 5.1.3.1). Catalysed by ribulose-phosphate 3-epimerase: ACG33_06005.
5. From the product of step 3: D-Ribulose 5-phosphate <=> D-Ribose 5-phosphate. D-Ribose 5-phosphate <=> D-Ribulose 5-phosphate (R01056, EC 5.3.1.6). Catalysed by ribose 5-phosphate isomerase A: ACG33_06080.
6. D-Ribose 5-phosphate + D-Xylulose 5-phosphate <=> Sedoheptulose 7-phosphate + D-Glyceraldehyde 3-phosphate. Sedoheptulose 7-phosphate + D-Glyceraldehyde 3-phosphate <=> D-Ribose 5-phosphate + D-Xylulose 5-phosphate (R01641, EC 2.2.1.1). Catalysed by transketolase: ACG33_03100, ACG33_04820, ACG33_04825.
7. Sedoheptulose 7-phosphate + D-Glyceraldehyde 3-phosphate <=> D-Erythrose 4-phosphate + D-Fructose 6-phosphate (R08575, EC 2.2.1.2). Catalysed by transaldolase: ACG33_05510.
8. D-Erythrose 4-phosphate + D-Xylulose 5-phosphate <=> D-Fructose 6-phosphate + D-Glyceraldehyde 3-phosphate. D-Fructose 6-phosphate + D-Glyceraldehyde 3-phosphate <=> D-Erythrose 4-phosphate + D-Xylulose 5-phosphate (R01067, EC 2.2.1.1). Catalysed by transketolase: ACG33_03100, ACG33_04820, ACG33_04825.
9. D-Fructose 6-phosphate <=> alpha-D-Glucose 6-phosphate. alpha-D-Glucose 6-phosphate <=> D-Fructose 6-phosphate (R13199, EC 5.3.1.9). Catalysed by glucose-6-phosphate isomerase: pgi (ACG33_04735).
10. alpha-D-Glucose 6-phosphate <=> beta-D-Glucose 6-phosphate (R02739, EC 5.3.1.9). Catalysed by glucose-6-phosphate isomerase: pgi.

Further reactions
D-Fructose 6-phosphate => D-Fructose 1,6-bisphosphate. ATP + D-Fructose 6-phosphate <=> ADP + D-Fructose 1,6-bisphosphate (R00756, EC 2.7.1.11). Catalysed by ATP-dependent phosphofructokinase / diphosphate-dependent phosphofructokinase: ACG33_03025.
D-Fructose 1,6-bisphosphate <=> D-Glyceraldehyde 3-phosphate. D-Fructose 1,6-bisphosphate <=> Glycerone phosphate + D-Glyceraldehyde 3-phosphate (R01068, EC 4.1.2.13). Catalysed by fructose-bisphosphate aldolase, class I: ACG33_10965.
D-Ribose 5-phosphate <=> 5-Phospho-alpha-D-ribose 1-diphosphate. ATP + D-Ribose 5-phosphate <=> AMP + 5-Phospho-alpha-D-ribose 1-diphosphate (R01049, EC 2.7.6.1). Catalysed by ribose-phosphate pyrophosphokinase: ACG33_02545, ACG33_13470, ACG33_13590, ACG33_15120.
D-Xylulose 5-phosphate => D-Glyceraldehyde 3-phosphate. D-Xylulose 5-phosphate + Orthophosphate <=> Acetyl phosphate + D-Glyceraldehyde 3-phosphate + H2O (R01621, EC 4.1.2.9). Catalysed by xylulose-5-phosphate/fructose-6-phosphate phosphoketolase: ACG33_02135.
D-Fructose 6-phosphate <=> D-Fructose 1,6-bisphosphate. Diphosphate + D-Fructose 6-phosphate <=> Orthophosphate + D-Fructose 1,6-bisphosphate (R00764, EC 2.7.1.90). Catalysed by ATP-dependent phosphofructokinase / diphosphate-dependent phosphofructokinase: ACG33_03025.
D-Fructose 1,6-bisphosphate => D-Fructose 6-phosphate. D-Fructose 1,6-bisphosphate + H2O <=> D-Fructose 6-phosphate + Orthophosphate (R00762, EC 3.1.3.11). Catalysed by fructose-1,6-bisphosphatase I: ACG33_14370.
alpha-D-Glucose 6-phosphate <=> beta-D-Fructose 6-phosphate (R02740, EC 5.3.1.9). Catalysed by glucose-6-phosphate isomerase: pgi.
alpha-D-Ribose 1-phosphate <=> D-Ribose 5-phosphate (R01057, EC 5.4.2.2). Catalysed by phosphoglucomutase: ACG33_04525.

Modules complete in this genome
Pentose phosphate pathway (Pentose phosphate cycle) (M00004)
PRPP biosynthesis, ribose-5P => PRPP (M00005)
Pentose phosphate pathway, oxidative phase, glucose-6P => ribulose-5P (M00006)
Pentose phosphate pathway, non-oxidative phase, fructose-6P => ribose-5P (M00007)
